L-proline biosynthesis in Desulfallas thermosapovorans DSM 6562

Class: Amino-acid biosynthesis. Proteins placed by automatic annotation (unreviewed entries).

Sub-pathway: L-glutamate 5-semialdehyde from L-glutamate
Step 1 of 2: glutamate 5-kinase (EC 2.7.2.11). Genes: proB (LX24_00303, A0A5S4ZYM7)
  L-glutamate + ATP = L-glutamyl 5-phosphate + ADP [RHEA:14877]
Step 2 of 2: glutamate-5-semialdehyde dehydrogenase (EC 1.2.1.41). Genes: proA (LX24_00302, A0A5S5A145)
  L-glutamate 5-semialdehyde + phosphate + NADP(+) = L-glutamyl 5-phosphate + NADPH + H(+) [RHEA:19541]

Sub-pathway: L-proline from L-glutamate 5-semialdehyde
Step 1 of 1: pyrroline-5-carboxylate reductase (EC 1.5.1.2). Genes: proC (LX24_01268, A0A5S4ZSL9)
  L-proline + NAD(+) = (S)-1-pyrroline-5-carboxylate + NADH + 2 H(+) [RHEA:14105]
  L-proline + NADP(+) = (S)-1-pyrroline-5-carboxylate + NADPH + 2 H(+) [RHEA:14109]
